glycerol-3-phosphate to cytochrome bo oxidase electron transfer in Hypericibacter adhaerens
Subsystem of Hypericibacter-adhaerens (paromita98/RECONSTRUCTION-OF-GENOME-SCALE-METABOLIC-MODEL), a genome-scale metabolic model of Hypericibacter adhaerens. It holds 7 reactions and 1 gene.

- Glycerol-3-phosphate + Menaquinone 7 → Glycerone-phosphate + mql7 in the cytosol. glycerol-3-phosphate dehydrogenase (menaquinone 7) (EC 1.1.5.3), encoded by NZ_CP042582_1_4623263_4621779.
- Glycerol-3-phosphate + Ubiquinone-8 → Glycerone-phosphate + Ubiquinol-8 in the cytosol. sn-glycerol 3-phosphate:ubiquinone-8 oxidoreductase (EC 1.1.5.3), encoded by NZ_CP042582_1_4623263_4621779.
- Glycerol-3-phosphate + Menaquinone 8 → Glycerone-phosphate + Menaquinol 8 in the cytosol. glycerol-3-phosphate dehydrogenase (menaquinone-8) (EC 1.1.5.3), encoded by NZ_CP042582_1_4623263_4621779.
- Glycerol-3-phosphate + 2-Demethylmenaquinone 8 → Glycerone-phosphate + 2-Demethylmenaquinol 8 in the cytosol. anaerobic glycerol-3-phosphate dehydrogenase (EC 1.1.5.3), encoded by NZ_CP042582_1_4623263_4621779.
- Glycerol-3-phosphate + methylmenaquinone 7 → Glycerone-phosphate + methymenaquinol 7 in the cytosol. glycerol-3-phosphate dehydrogenase (methylmenaquinone 7) (EC 1.1.5.3), encoded by NZ_CP042582_1_4623263_4621779.
- Glycerol-3-phosphate + Q → Glycerone-phosphate + QH2 in the cytosol. sn-glycerol 3-phosphate:ubiquinone oxidoreductase (EC 1.1.5.3), encoded by NZ_CP042582_1_4623263_4621779.
- Glycerol-3-phosphate + Chinone → Glycerone-phosphate + Quinol in the cytosol. sn-glycerol 3-phosphate:quinone oxidoreductase (EC 1.1.5.3), encoded by NZ_CP042582_1_4623263_4621779.